Protoheme biosynthesis in Legionella israelensis

Class: Porphyrin-containing compound metabolism. Proteins placed by automatic annotation (unreviewed entries).

Sub-pathway: protoheme from protoporphyrin-IX
Step 1 of 1: protoporphyrin ferrochelatase (EC 4.98.1.1); coproporphyrin ferrochelatase (EC 4.99.1.9). Genes: hemH (Lisr_1587, A0A0W0VNY1)
  heme b + 2 H(+) = protoporphyrin IX + Fe(2+) [RHEA:22584]
  Fe-coproporphyrin III + 2 H(+) = coproporphyrin III + Fe(2+) [RHEA:49572]

Not placed at a step:
Other members. Genes: hemY (Lisr_2483, A0A0W0V2E6)
